S-adenosyl-L-methionine biosynthesis in Marinicauda salina

Class: Amino-acid biosynthesis. Proteins placed by automatic annotation (unreviewed entries).

Sub-pathway: S-adenosyl-L-methionine from L-methionine
Step 1 of 1: methionine adenosyltransferase (EC 2.5.1.6). Genes: metK (DDZ18_01575, A0A2U2BWD0)
  L-methionine + ATP + H2O = S-adenosyl-L-methionine + phosphate + diphosphate [RHEA:21080]
